Organism: Gossypium hirsutum
Source: MapMan bin assignment (PLAZA 5.0)

Genes assigned to this bin (13):
Gohir.A06G210500, Gohir.A09G072700, Gohir.A06G127100, Gohir.D13G150600, Gohir.D01G050000, Gohir.D05G164200, Gohir.A13G145700, Gohir.D09G072300, Gohir.D06G210500, Gohir.A01G063600, Gohir.D05G355500, Gohir.D06G132000, Gohir.A05G161400

MapMan bin: Cell wall organisation > pectin > rhamnogalacturonan I > modification and degradation > glycosyltransferase (MUCI70)
Identifier: 21.3.2.2.5
Parent bin: Cell wall organisation > pectin > rhamnogalacturonan I > modification and degradation
